Chorismate biosynthesis in Jiangella rhizosphaerae

Class: Metabolic intermediate biosynthesis. Proteins placed by automatic annotation (unreviewed entries).

Sub-pathway: chorismate from D-erythrose 4-phosphate and phosphoenolpyruvate
Step 1 of 7: 3-deoxy-7-phosphoheptulonate synthase (EC 2.5.1.54). Genes: DY240_23665 (A0A418KKC9), DY240_05345 (A0A418KVN6)
  D-erythrose 4-phosphate + phosphoenolpyruvate + H2O = 7-phospho-2-dehydro-3-deoxy-D-arabino-heptonate + phosphate [RHEA:14717]
Step 2 of 7: 3-dehydroquinate synthase (EC 4.2.3.4). Genes: aroB (DY240_03420, A0A418KWA5)
  7-phospho-2-dehydro-3-deoxy-D-arabino-heptonate = 3-dehydroquinate + phosphate [RHEA:21968]
Step 3 of 7: 3-dehydroquinate dehydratase (EC 4.2.1.10). Genes: aroQ (DY240_03400, A0A418KVI2)
  3-dehydroquinate = 3-dehydroshikimate + H2O [RHEA:21096]
Step 5 of 7: shikimate kinase (EC 2.7.1.71). Genes: aroK (DY240_03425, A0A418KWK5)
  shikimate + ATP = 3-phosphoshikimate + ADP + H(+) [RHEA:13121]
Step 6 of 7: 3-phosphoshikimate 1-carboxyvinyltransferase (EC 2.5.1.19). Genes: aroA (DY240_12525, A0A418KRC4)
  3-phosphoshikimate + phosphoenolpyruvate = 5-O-(1-carboxyvinyl)-3-phosphoshikimate + phosphate [RHEA:21256]
Step 7 of 7: chorismate synthase (EC 4.2.3.5). Genes: aroC (DY240_03430, A0A418KX05)
  5-O-(1-carboxyvinyl)-3-phosphoshikimate = chorismate + phosphate [RHEA:21020]
